Organism: Saccharum spontaneum
Source: MapMan bin assignment (PLAZA 5.0)

Genes assigned to this bin (2):
- Sspon.02G0000450-1A
- Sspon.02G0000450-2B

MapMan bin: Chromatin organisation > DNA methylation > RNA-directed DNA methylation (RdDM) pathway > RDR2-polymerase accessory protein (CLSY1/2)
Identifier: 12.5.1.10
Parent bin: Chromatin organisation > DNA methylation > RNA-directed DNA methylation (RdDM) pathway
